Organism: Utricularia gibba
Source: MapMan bin assignment (PLAZA 5.0)

ATP-dependent phosphofructokinase (1):
unitig_899.g14558

Fructose-1,6-bisphosphate aldolase (3):
unitig_32.g10685, unitig_8.g3987, unitig_88.g27747

Triosephosphate isomerase (1):
unitig_21.g20804

Phosphoglycerate kinase (1):
unitig_8.g4749

Phosphoglycerate mutase (1):
unitig_21.g20598

Pyruvate kinase (5):
unitig_744.g24433 unitig_899.g14882 unitig_92.g28261 unitig_37.g11977 unitig_736.g22454

MapMan bin: Carbohydrate metabolism > plastidial glycolysis
Identifier: 3.12
Parent bin: Carbohydrate metabolism
Child terms with annotated genes: Carbohydrate metabolism > plastidial glycolysis > ATP-dependent phosphofructokinase (1); Carbohydrate metabolism > plastidial glycolysis > fructose-1,6-bisphosphate aldolase (3); Carbohydrate metabolism > plastidial glycolysis > triosephosphate isomerase (1); Carbohydrate metabolism > plastidial glycolysis > phosphoglycerate kinase (1); Carbohydrate metabolism > plastidial glycolysis > phosphoglycerate mutase (1); Carbohydrate metabolism > plastidial glycolysis > pyruvate kinase (5)
